Protein modification > phosphorylation > TKL protein kinase superfamily > RLCK-VIII receptor-like protein kinase families > receptor-like protein kinase (RLCK-VIII-sis)
Oryza sativa ssp. japonica, MapMan bin assignment (PLAZA 5.0)

Identifier: 18.4.1.38.2
Parent bin: Protein modification > phosphorylation > TKL protein kinase superfamily > RLCK-VIII receptor-like protein kinase families

Genes assigned to this bin (1):
- LOC4328043 (receptor-like serine/threonine-protein kinase NCRK)
